L-tryptophan biosynthesis in Phytoactinopolyspora halotolerans

Class: Amino-acid biosynthesis. Proteins placed by automatic annotation (unreviewed entries).

Sub-pathway: L-tryptophan from chorismate
Step 1 of 5: anthranilate synthase (EC 4.1.3.27). Genes: trpE (G1H10_23620, A0A6L9SDR1)
  chorismate + L-glutamine = anthranilate + pyruvate + L-glutamate + H(+) [RHEA:21732]
Step 2 of 5: anthranilate phosphoribosyltransferase (EC 2.4.2.18). Genes: trpD (G1H10_16575, A0A6L9SCQ9)
  N-(5-phospho-beta-D-ribosyl)anthranilate + diphosphate = 5-phospho-alpha-D-ribose 1-diphosphate + anthranilate [RHEA:11768]
Step 4 of 5: indole-3-glycerol-phosphate synthase (EC 4.1.1.48). Genes: trpC (G1H10_18950, A0A6L9SAH2)
  1-(2-carboxyphenylamino)-1-deoxy-D-ribulose 5-phosphate + H(+) = (1S,2R)-1-C-(indol-3-yl)glycerol 3-phosphate + CO2 + H2O [RHEA:23476]
Step 5 of 5: tryptophan synthase (EC 4.2.1.20). Genes: trpB (G1H10_18935, A0A6L9SB27), trpA (G1H10_18930, A0A6L9SCC8)
  (1S,2R)-1-C-(indol-3-yl)glycerol 3-phosphate + L-serine = D-glyceraldehyde 3-phosphate + L-tryptophan + H2O [RHEA:10532]
